# Virion - Flavivirus and Alphavirus - Crocodylus porosus (Australian saltwater crocodile)
KEGG pathway cpoo03264
Organism: Crocodylus porosus (Australian saltwater crocodile) (Eukaryotes > Animals > Reptiles > Crocodylia)
The steps and any description are KEGG's general ones. This genome's genes are matched to them by orthology.
Class: Genetic Information Processing > Information processing in viruses

Genes:
* TYRO3 (109321291): tyrosine-protein kinase receptor TYRO3 isoform X1 [K05116; EC 2.7.10.1]
* 109324662: LOW QUALITY PROTEIN: hepatic lectin-like [K06563]
